Base excision repair - Delphinus delphis (saddleback dolphin)
KEGG pathway ddp03410
Organism: Delphinus delphis (saddleback dolphin) (Eukaryotes > Animals > Mammals > Artiodactyla)
The steps and any description are KEGG's general ones. This genome's genes are matched to them by orthology.
Class: Genetic Information Processing > Replication and repair

Genes
POLE (132435792): (RefSeq) DNA polymerase epsilon catalytic subunit A [K02324; EC 2.7.7.7]
POLE2 (132420301): (RefSeq) DNA polymerase epsilon subunit 2 isoform X1 [K02325; EC 2.7.7.7]
POLE3 (132427137): (RefSeq) DNA polymerase epsilon subunit 3 [K02326; EC 2.7.7.7]
POLD1 (132416367): (RefSeq) DNA polymerase delta catalytic subunit [K02327; EC 2.7.7.7]
POLD2 (132430589): DNA polymerase delta subunit 2 [K02328]
POLB (132417474): (RefSeq) DNA polymerase beta isoform X1 [K02330; EC 2.7.7.7, 4.2.99.-]
POLG (132420737): (RefSeq) DNA polymerase subunit gamma-1 isoform X1 [K02332; EC 2.7.7.7]
POLG2 (132415093): DNA polymerase gamma 2 [K02333]
POLD3 (132429061): DNA polymerase delta subunit 3 [K03504]
POLD4 (132429292): DNA polymerase delta subunit 4 [K03505]
POLE4 (132435633): (RefSeq) DNA polymerase epsilon subunit 4 isoform X1 [K03506; EC 2.7.7.7]
POLL (132439684): (RefSeq) DNA polymerase lambda isoform X1 [K03512; EC 2.7.7.7, 4.2.99.-]
MUTYH (132431525): (RefSeq) LOW QUALITY PROTEIN: adenine DNA glycosylase [K03575; EC 3.2.2.31]
UNG (132435956): (RefSeq) uracil-DNA glycosylase [K03648; EC 3.2.2.27]
MPG (132437847): (RefSeq) DNA-3-methyladenine glycosylase [K03652; EC 3.2.2.21]
OGG1 (132432493): (RefSeq) N-glycosylase/DNA lyase isoform X1 [K03660; EC 3.2.2.-, 4.2.99.18]
FEN1 (132429971): flap endonuclease-1 [K04799; EC 3.1.-.-]
PCNA (132437776): proliferating cell nuclear antigen [K04802]
PARG (132439867): (RefSeq) poly(ADP-ribose) glycohydrolase isoform X1 [K07759; EC 3.2.1.143]
PNKP (132416609): (RefSeq) bifunctional polynucleotide phosphatase/kinase isoform X1 [K08073; EC 3.1.3.32, 2.7.1.78]
NEIL1 (132420816): (RefSeq) endonuclease 8-like 1 isoform X1 [K10567; EC 3.2.2.-, 4.2.99.18]
NEIL2 (132427597): (RefSeq) endonuclease 8-like 2 [K10568; EC 3.2.2.-, 4.2.99.18]
NEIL3 (132417507): (RefSeq) endonuclease 8-like 3 [K10569; EC 3.2.2.-, 4.2.99.18]
LIG1 (132417239): (RefSeq) DNA ligase 1 isoform X1 [K10747; EC 6.5.1.1, 6.5.1.6, 6.5.1.7]
RFC1 (132426024): replication factor C subunit 1 [K10754]
RFC4 (132424845): (RefSeq) replication factor C subunit 4 [K10755]
RFC2 (132438225): (RefSeq) replication factor C subunit 2 [K10755]
RFC3 (132413595): (RefSeq) replication factor C subunit 3 [K10756]
RFC5 (132435894): (RefSeq) replication factor C subunit 5 isoform X1 [K10756]
APEX1 (132419635): (RefSeq) DNA repair nuclease/redox regulator APEX1 [K10771; EC 3.1.11.2]
NTHL1 (132438726): (RefSeq) endonuclease III-like protein 1 [K10773; EC 3.2.2.-, 4.2.99.18]
LIG3 (132414983): (RefSeq) DNA ligase 3 isoform X1 [K10776; EC 6.5.1.1]
PARP3 (132432348): protein mono-ADP-ribosyltransferase 3/4 [K10798; EC 2.4.2.-]
SMUG1 (132433741): single-strand selective monofunctional uracil DNA glycosylase [K10800; EC 3.2.2.-]
MBD4 (132432531): (RefSeq) methyl-CpG-binding domain protein 4 [K10801; EC 3.2.2.-]
HMGB1 (132413772): (RefSeq) high mobility group protein B1 [K10802]
132428389: high mobility group protein B1 [K10802]
XRCC1 (132417305): DNA-repair protein XRCC1 [K10803]
TDP1 (132419450): tyrosyl-DNA phosphodiesterase 1 [K10862; EC 3.1.4.-]
APTX (132427430): (RefSeq) aprataxin isoform X1 [K10863; EC 3.6.1.70, 3.6.1.71, 3.6.1.72]
ADPRS (132419837): (RefSeq) ADP-ribosylhydrolase ARH3 [K11687; EC 3.2.1.143]
TDG (132434008): (RefSeq) G/T mismatch-specific thymine DNA glycosylase isoform X1 [K20813; EC 3.2.2.29]
PARP1 (132414651): (RefSeq) poly [ADP-ribose] polymerase 1 [K24070; EC 2.4.2.30]
PARP2 (132420469): (RefSeq) poly [ADP-ribose] polymerase 2 isoform X1 [K28005; EC 2.4.2.30]
